Organism: Arabidopsis thaliana
Source: MapMan bin assignment (Mercator4 X4, Ensembl Plants 39)

Genes assigned to this bin (1):
- EBS1 (EMS-MUTAGENIZED BRI1 SUPPRESSOR 1)

MapMan bin: Protein modification > protein folding and quality control > N-glycan-dependent machinery > UGGT UDP-glucose glycoprotein glucosyltransferase
Identifier: 18.13.1.2
Parent bin: Protein modification > protein folding and quality control > N-glycan-dependent machinery
